Clusters of the STRING functional association network
Organism: Oryctolagus cuniculus
Each line gives the genes, then the name.

CACUL1, FBXO9, FBXL19, ENSOCUP00000038972, ENSOCUP00000046782 -> Skp1 family, tetramerisation domain, and F-box only protein FBXO9/FBXO48
FBXO11, LRRC29, FBXL14, FBXO33, FBXO25 -> Mixed, incl. F-box only protein 25/32, and Parallel beta-helix repeat-2
COMMD1, DENND10, COMMD5, COMMD3, VPS26C, COMMD7, DENND11, COMMD6, CCDC93, COMMD10, COMMD8, COMMD2, CCDC22, AVL9, COMMD9, VPS35L -> COMM domain, and Stabilization of polarity axis
COMMD1, COMMD5, COMMD7, COMMD6, CCDC93, COMMD10, COMMD8, COMMD2, CCDC22, COMMD9 -> COMM domain
COMMD1, COMMD6, CCDC93, CCDC22, COMMD9 -> COMM domain, and Cytoplasmic sequestering of NF-kappaB
USP27X, USP22, ZZZ3, G1SMB1_RABIT, MCM3AP, TATDN3, ATXN7L2, G1SPR1_RABIT, DR1, CETN2, ATXN7L3, CETN1, PCID2, ATXN7L1, SUPT7L, TAF5L, XPC, KAT2A, TADA2A, VWA5B1, MBIP, LENG8, TAF6L, G1TJA6_RABIT, USP51, SGF29, G1TLC2_RABIT, G1TLS4_RABIT, TADA3, G1TTM1_RABIT, G1TW75_RABIT, LOC100355689, LOC100344357, G1U2S7_RABIT, TRRAP, LOC103351869, MYSM1, ENSOCUP00000027347, ENSOCUP00000031600, SUPT3H, LOC100350749, SUPT20H, CETN3, USP3, ENY2, TADA1, BTAF1, KAT14, DRAP1, ATXN7, YEATS2, USP49, LOC103351759, ENSOCUP00000046797, ENSOCUP00000048262, ENSOCUP00000048914, KAT2B -> Mixed, incl. SAGA-type complex, and Zinc finger, UBP-type
USP27X, USP22, ZZZ3, G1SMB1_RABIT, MCM3AP, TATDN3, ATXN7L2, G1SPR1_RABIT, DR1, CETN2, ATXN7L3, CETN1, PCID2, ATXN7L1, SUPT7L, TAF5L, XPC, KAT2A, TADA2A, VWA5B1, MBIP, LENG8, TAF6L, G1TJA6_RABIT, USP51, SGF29, G1TLC2_RABIT, TADA3, G1TTM1_RABIT, LOC100355689, LOC100344357, G1U2S7_RABIT, TRRAP, MYSM1, ENSOCUP00000027347, SUPT3H, LOC100350749, SUPT20H, CETN3, USP3, ENY2, TADA1, BTAF1, KAT14, DRAP1, ATXN7, YEATS2, USP49, LOC103351759, ENSOCUP00000048262, ENSOCUP00000048914, KAT2B -> Mixed, incl. SAGA-type complex, and Zinc finger, UBP-type
USP27X, USP22, ZZZ3, G1SMB1_RABIT, ATXN7L2, G1SPR1_RABIT, DR1, ATXN7L3, ATXN7L1, SUPT7L, TAF5L, KAT2A, TADA2A, MBIP, TAF6L, G1TJA6_RABIT, USP51, SGF29, G1TLC2_RABIT, TADA3, G1TTM1_RABIT, LOC100355689, LOC100344357, TRRAP, MYSM1, ENSOCUP00000027347, SUPT3H, LOC100350749, SUPT20H, USP3, ENY2, TADA1, BTAF1, KAT14, DRAP1, ATXN7, YEATS2, KAT2B -> SAGA-type complex, and Zn-finger in ubiquitin-hydrolases and other protein
USP27X, USP22, ZZZ3, G1SMB1_RABIT, ATXN7L2, G1SPR1_RABIT, ATXN7L3, ATXN7L1, SUPT7L, TAF5L, KAT2A, TADA2A, MBIP, TAF6L, G1TJA6_RABIT, USP51, SGF29, G1TLC2_RABIT, TADA3, G1TTM1_RABIT, LOC100355689, TRRAP, MYSM1, ENSOCUP00000027347, SUPT3H, SUPT20H, USP3, ENY2, TADA1, KAT14, ATXN7, YEATS2, KAT2B -> SAGA-type complex, and Zn-finger in ubiquitin-hydrolases and other protein
USP27X, USP22, ZZZ3, G1SMB1_RABIT, ATXN7L2, G1SPR1_RABIT, ATXN7L3, ATXN7L1, SUPT7L, TAF5L, KAT2A, TADA2A, MBIP, TAF6L, G1TJA6_RABIT, USP51, SGF29, G1TLC2_RABIT, TADA3, TRRAP, SUPT3H, SUPT20H, ENY2, TADA1, KAT14, ATXN7, YEATS2, KAT2B -> SAGA complex, and ATAC complex
USP27X, USP22, ATXN7L2, G1SPR1_RABIT, ATXN7L3, ATXN7L1, SUPT7L, TAF5L, KAT2A, TADA2A, TAF6L, G1TJA6_RABIT, USP51, G1TLC2_RABIT, TADA3, TRRAP, SUPT3H, SUPT20H, ENY2, TADA1, ATXN7, KAT2B -> SAGA complex, and SCA7 domain
USP22, ATXN7L3, SUPT7L, TAF5L, KAT2A, TADA2A, TAF6L, G1TLC2_RABIT, TADA3, TRRAP, SUPT3H, SUPT20H, ENY2, TADA1, ATXN7 -> SAGA complex
SUPT7L, TAF5L, KAT2A, TADA2A, TAF6L, TADA3, TRRAP, SUPT3H, SUPT20H, TADA1 -> SAGA complex
KAT2A, TADA2A, TADA3, TRRAP, SUPT3H -> Transcription factor TFTC complex
ZZZ3, MBIP, SGF29, KAT14, YEATS2 -> ATAC complex
G1TTM1_RABIT, LOC100355689, MYSM1, ENSOCUP00000027347, USP3 -> Mixed, incl. Domain of unknown function (DUF4062), and Histone acetyltransferase GCN5
MCM3AP, CETN2, CETN1, PCID2, XPC, VWA5B1, LENG8, G1U2S7_RABIT, CETN3, LOC103351759, ENSOCUP00000048262, ENSOCUP00000048914 -> Mixed, incl. Transcription export complex 2, and Heterotrimeric G-protein binding
MCM3AP, CETN2, PCID2, CETN3, LOC103351759 -> Transcription export complex 2
OTUD6B, MUL1, OR51V1, WDR20, USP50, ARHGAP28, USP8, USP30, USP44, USP25, USP19, WDR48, USP13, OTUD3, OTUD6A, USP2, USP48, USP11, USP45, RNF41, USPL1, USP38, RNF128, USP1, OTUD7A, OTUD7B, OTUD4, TRIM17, OTUD5, SHOC1, USP46, USP9X, USP26, G1TS62_RABIT, LOC100348359, G1TTN8_RABIT, G1TXD5_RABIT, USP54, USP31, UCHL3, USP4, USP53, ENSOCUP00000029074, ENSOCUP00000029319, ZNF629, ZUP1, STAMBPL1, USP5, USP10, ENSOCUP00000036564, OTUB2, ENSOCUP00000039146, CLEC16A, USP12, USP35, USP43, USP20 -> Ubiquitin specific protease domain, and OTU domain
OTUD6B, MUL1, WDR20, USP50, USP8, USP30, USP44, USP25, USP19, WDR48, USP13, OTUD3, OTUD6A, USP2, USP48, USP11, USP45, RNF41, USPL1, USP38, RNF128, USP1, OTUD7A, OTUD7B, OTUD4, TRIM17, OTUD5, USP46, USP9X, G1TS62_RABIT, LOC100348359, G1TXD5_RABIT, USP54, UCHL3, USP4, USP53, ZNF629, ZUP1, STAMBPL1, USP5, USP10, ENSOCUP00000036564, OTUB2, CLEC16A, USP12, USP35, USP43, USP20 -> Ubiquitin specific protease domain, and OTU domain
OTUD6B, MUL1, WDR20, USP50, USP30, USP44, USP25, USP19, WDR48, USP13, OTUD3, OTUD6A, USP2, USP48, USP11, USP45, USPL1, USP38, USP1, OTUD7A, OTUD7B, OTUD4, TRIM17, OTUD5, USP46, USP9X, G1TS62_RABIT, LOC100348359, G1TXD5_RABIT, USP54, UCHL3, USP4, USP53, STAMBPL1, USP5, USP10, ENSOCUP00000036564, USP12, USP35, USP43, USP20 -> Ubiquitin specific protease domain, and OTU domain
OTUD6B, MUL1, USP50, USP30, USP44, USP25, USP19, USP13, OTUD3, OTUD6A, USP2, USP48, USP11, USP45, USPL1, OTUD7A, OTUD7B, OTUD4, OTUD5, USP54, UCHL3, USP4, USP53, STAMBPL1, USP5, USP10, USP35, USP43, USP20 -> Ubiquitin specific protease domain, and OTU domain
OTUD6B, USP50, USP44, USP25, USP19, USP13, OTUD3, OTUD6A, USP2, USP48, USP11, USP45, USPL1, OTUD7A, OTUD7B, OTUD4, OTUD5, UCHL3, USP4, USP53, STAMBPL1, USP5, USP10, USP20 -> OTU domain, and Ubiquitin specific protease domain
USP25, USP19, USP13, OTUD3, USP2, USP11, UCHL3, USP4, STAMBPL1, USP5, USP10, USP20 -> Mixed, incl. Domain in ubiquitin-specific proteases., and Ubiquitinyl hydrolase
USP25, USP19, USP13, USP11, USP4, USP5, USP10 -> Mixed, incl. Ubiquitinyl hydrolase, and Ubiquitin-like domain, USP-type
OTUD6B, USP50, USP44, OTUD6A, USP48, USP45, USPL1, OTUD7A, OTUD7B, OTUD4, OTUD5, USP53 -> Mixed, incl. OTU domain, and Nuclear speck organization
USP44, OTUD6A, OTUD7B, OTUD4, OTUD5 -> OTU domain
WDR20, WDR48, USP1, USP46, ENSOCUP00000036564, USP12 -> Mixed, incl. Positive regulation of locomotion involved in locomotory behavior, and Deubiquitinase activator activity
USP8, RNF41, RNF128, OTUB2, CLEC16A -> Mixed, incl. Peptidase C65 Otubain, and Erythropoietin receptor binding
G1TTN8_RABIT, USP31, ENSOCUP00000029074, ENSOCUP00000029319, ENSOCUP00000039146 -> E3 ubiquitin-protein ligase RNF123/RSPRY1-like, and Negative regulation of skeletal muscle tissue development
SERINC4, IFI35, USP18, IFI44, SAMHD1, RTP4, SP110, TRIM25, YAE1, RSAD2, G1T3Y1_RABIT, DHX58, OAS2, HERC5, GBP1, ZC3HAV1, MX1, OAS3, MX2, IFI44L, DDX58, EFCC1, IFI27L2, TREX1, IFIT2, ISG20, SAMD9, HERC6, OASL-2, OASL, IFIH1, ISG15, ENSOCUP00000029374, NFS1, IFIT3, NMI, SERINC5, LOC103345926, EPSTI1, LOC100342321, RNASEH2B, RNASEL, ENSOCUP00000043653, TRIM5, OAS1, XAF1 -> Mixed, incl. Interferon alpha/beta signaling, and C-terminal domain of RIG-I
IFI35, USP18, IFI44, RTP4, SP110, TRIM25, YAE1, RSAD2, DHX58, OAS2, HERC5, GBP1, ZC3HAV1, MX1, OAS3, MX2, IFI44L, DDX58, EFCC1, IFIT2, ISG20, SAMD9, HERC6, OASL-2, OASL, IFIH1, ISG15, ENSOCUP00000029374, IFIT3, NMI, EPSTI1, LOC100342321, RNASEL, ENSOCUP00000043653, OAS1, XAF1 -> Mixed, incl. OAS antiviral response, and ISG15 antiviral mechanism
IFI35, USP18, IFI44, RTP4, SP110, TRIM25, RSAD2, DHX58, OAS2, HERC5, GBP1, ZC3HAV1, MX1, OAS3, MX2, IFI44L, DDX58, IFIT2, ISG20, SAMD9, HERC6, OASL-2, OASL, IFIH1, ISG15, ENSOCUP00000029374, IFIT3, NMI, EPSTI1, LOC100342321, OAS1 -> Mixed, incl. Antiviral mechanism by IFN-stimulated genes, and Nmi/IFP 35 domain
USP18, IFI44, RTP4, TRIM25, RSAD2, DHX58, OAS2, HERC5, GBP1, ZC3HAV1, MX1, OAS3, MX2, IFI44L, DDX58, IFIT2, ISG20, SAMD9, HERC6, OASL-2, OASL, IFIH1, ISG15, IFIT3, EPSTI1, OAS1 -> Mixed, incl. OAS antiviral response, and Interferon alpha/beta signaling
USP18, IFI44, RSAD2, DHX58, OAS2, HERC5, GBP1, MX1, OAS3, MX2, IFIT2, ISG20, HERC6, OASL-2, OASL, IFIH1, ISG15, IFIT3, OAS1 -> Mixed, incl. 2-5OAS/ClassI-CCAase, nucleotidyltransferase domain, and C-terminal domain of RIG-I
USP18, IFI44, RSAD2, DHX58, OAS2, MX1, MX2, IFIT2, OASL-2, OASL, IFIH1, ISG15, IFIT3, OAS1 -> Mixed, incl. 2-5OAS/ClassI-CCAase, nucleotidyltransferase domain, and C-terminal domain of RIG-I
G1T3D9_RABIT, LOC100352531, MRNIP, LOC108177601, G1TH55_RABIT, G1TI49_RABIT, G1TL08_RABIT, G1TM25_RABIT, G1TPS1_RABIT, LOC100355379, RPS26, G1TX41_RABIT, G1TX70_RABIT, G1U4C7_RABIT, G1U5T4_RABIT, CCDC105, G1U7X5_RABIT, U3KMN0_RABIT, RPS15A, ENSOCUP00000030738, RPL22L1-2, LOC100353817, ENSOCUP00000034434, ENSOCUP00000034461, RSRC1, ENSOCUP00000036204, ENSOCUP00000037341, RPS18, LOC100353302, ENSOCUP00000039809, ENSOCUP00000039950, ENSOCUP00000040235, ENSOCUP00000040426, ENSOCUP00000041190, LOC108176415, RPL5-2, RPS23, FAU, RPS17, ENSOCUP00000044110, ENSOCUP00000044342, ENSOCUP00000044347, RPS24, ENSOCUP00000044512, ENSOCUP00000044513, ENSOCUP00000046528, ENSOCUP00000046875, ENSOCUP00000047313, LOC100356310, ENSOCUP00000049185, RPL12, LOC100342978 -> Formation of the ternary complex, and subsequently, the 43S complex, and Ribosomal protein S30
USP18, IFI44, RSAD2, MX1, MX2, ISG15 -> Mixed, incl. Dynamin, GTPase region, conserved site, and Positive regulation of protein oligomerization
G1T3D9_RABIT, LOC100352531, MRNIP, LOC108177601, G1TI49_RABIT, G1TM25_RABIT, G1TPS1_RABIT, LOC100355379, RPS26, G1TX41_RABIT, G1TX70_RABIT, G1U4C7_RABIT, CCDC105, U3KMN0_RABIT, RPS15A, ENSOCUP00000030738, ENSOCUP00000034434, RSRC1, ENSOCUP00000036204, ENSOCUP00000037341, RPS18, ENSOCUP00000039809, ENSOCUP00000039950, ENSOCUP00000040235, ENSOCUP00000040426, ENSOCUP00000041190, RPL5-2, RPS23, FAU, RPS17, ENSOCUP00000044110, ENSOCUP00000044342, ENSOCUP00000044347, RPS24, ENSOCUP00000044512, ENSOCUP00000044513, ENSOCUP00000046528, ENSOCUP00000046875, ENSOCUP00000047313, LOC100356310, ENSOCUP00000049185, RPL12, LOC100342978 -> Formation of the ternary complex, and subsequently, the 43S complex, and Ribosomal protein S30
G1T3D9_RABIT, LOC100352531, MRNIP, LOC108177601, G1TI49_RABIT, G1TPS1_RABIT, LOC100355379, G1TX41_RABIT, G1TX70_RABIT, G1U4C7_RABIT, CCDC105, U3KMN0_RABIT, ENSOCUP00000030738, ENSOCUP00000034434, RSRC1, ENSOCUP00000036204, ENSOCUP00000037341, RPS18, ENSOCUP00000039809, ENSOCUP00000039950, ENSOCUP00000040235, ENSOCUP00000040426, ENSOCUP00000041190, RPS23, FAU, RPS17, ENSOCUP00000044110, ENSOCUP00000044342, ENSOCUP00000044347, ENSOCUP00000044512, ENSOCUP00000044513, ENSOCUP00000046528, ENSOCUP00000046875, LOC100356310, ENSOCUP00000049185, RPL12, LOC100342978 -> Cytosolic small ribosomal subunit, and Ribosomal S17
